Nucleotide metabolism > purines > extracellular ATP > adenosine proton symporter (ENT3)
Citrus clementina, MapMan bin assignment (PLAZA 5.0)

Identifier: 6.1.6.3
Parent bin: Nucleotide metabolism > purines > extracellular ATP

Genes assigned to this bin (3):
- LOC18050846 (equilibrative nucleotide transporter 3)
- LOC18052422 (equilibrative nucleotide transporter 3)
- LOC18052423 (equilibrative nucleotide transporter 3)
